Aminoacyl-tRNA biosynthesis - Cedecea neteri SSMD04
KEGG pathway cnt00970
Organism: Cedecea neteri SSMD04 (Prokaryotes > Bacteria > Enterobacteria > Cedecea)
Genes are placed on KEGG's reference pathway by orthology. The organism may not use every step.
Class: Genetic Information Processing > Translation

## Reactions
* L-Tyrosine => L-Tyrosyl-tRNA(Tyr). ATP + L-Tyrosine + tRNA(Tyr) <=> AMP + Diphosphate + L-Tyrosyl-tRNA(Tyr) (R02918, EC 6.1.1.1). Catalysed by tyrosyl-tRNA synthetase: JT31_03135.
* L-Alanine => L-Alanyl-tRNA. ATP + L-Alanine + tRNA(Ala) <=> AMP + Diphosphate + L-Alanyl-tRNA (R03038, EC 6.1.1.7). Catalysed by alanyl-tRNA synthetase: JT31_16850.
* L-Arginine => L-Arginyl-tRNA(Arg). ATP + L-Arginine + tRNA(Arg) <=> AMP + Diphosphate + L-Arginyl-tRNA(Arg) (R03646, EC 6.1.1.19). Catalysed by arginyl-tRNA synthetase: JT31_21475.
* L-Asparagine => L-Asparaginyl-tRNA(Asn). ATP + L-Asparagine + tRNA(Asn) <=> AMP + Diphosphate + L-Asparaginyl-tRNA(Asn) (R03648, EC 6.1.1.22). Catalysed by asparaginyl-tRNA synthetase: JT31_05080.
* L-Asparaginyl-tRNA(Asn) => L-Aspartyl-tRNA(Asn). L-Asparaginyl-tRNA(Asn) + L-Glutamate + Orthophosphate + ADP <=> L-Aspartyl-tRNA(Asn) + L-Glutamine + ATP + H2O (R04212, EC 6.3.5.6). Catalysed by aspartyl-tRNA(Asn)/glutamyl-tRNA(Gln) amidotransferase subunit A: JT31_17825.
* L-Cysteine => L-Cysteinyl-tRNA(Cys). ATP + L-Cysteine + tRNA(Cys) <=> AMP + Diphosphate + L-Cysteinyl-tRNA(Cys) (R03650, EC 6.1.1.16). Catalysed by cysteinyl-tRNA synthetase: cysS (JT31_18395).
* L-Glutamine => Glutaminyl-tRNA. ATP + L-Glutamine + tRNA(Gln) <=> AMP + Diphosphate + Glutaminyl-tRNA (R03652, EC 6.1.1.18). Catalysed by glutaminyl-tRNA synthetase: JT31_06370.
* Glutaminyl-tRNA => L-Glutamyl-tRNA(Gln). Glutaminyl-tRNA + L-Glutamate + Orthophosphate + ADP <=> L-Glutamyl-tRNA(Gln) + L-Glutamine + ATP + H2O (R03905, EC 6.3.5.7). Catalysed by aspartyl-tRNA(Asn)/glutamyl-tRNA(Gln) amidotransferase subunit A: JT31_17825.
* Glycine => Glycyl-tRNA(Gly). ATP + Glycine + tRNA(Gly) <=> AMP + Diphosphate + Glycyl-tRNA(Gly) (R03654, EC 6.1.1.14). Catalysed by glycyl-tRNA synthetase alpha chain: JT31_12760; glycyl-tRNA synthetase beta chain: JT31_12765.
* L-Histidine => L-Histidyl-tRNA(His). ATP + L-Histidine + tRNA(His) <=> AMP + Diphosphate + L-Histidyl-tRNA(His) (R03655, EC 6.1.1.21). Catalysed by histidyl-tRNA synthetase: hisS (JT31_17795).
* L-Isoleucine => L-Isoleucyl-tRNA(Ile). ATP + L-Isoleucine + tRNA(Ile) <=> AMP + Diphosphate + L-Isoleucyl-tRNA(Ile) (R03656, EC 6.1.1.5). Catalysed by isoleucyl-tRNA synthetase: ileS (JT31_09060).
* L-Leucine => L-Leucyl-tRNA. ATP + L-Leucine + tRNA(Leu) <=> AMP + Diphosphate + L-Leucyl-tRNA (R03657, EC 6.1.1.4). Catalysed by leucyl-tRNA synthetase: leuS (JT31_06500).
* L-Lysine => L-Lysyl-tRNA. ATP + L-Lysine + tRNA(Lys) <=> AMP + Diphosphate + L-Lysyl-tRNA (R03658, EC 6.1.1.6). Catalysed by lysyl-tRNA synthetase, class II: lysS (JT31_16130).
* L-Methionine => L-Methionyl-tRNA. ATP + L-Methionine + tRNA(Met) <=> AMP + Diphosphate + L-Methionyl-tRNA (R03659, EC 6.1.1.10). Catalysed by methionyl-tRNA synthetase: metG (JT31_20115).
* L-Methionyl-tRNA + 10-Formyltetrahydrofolate <=> Tetrahydrofolate + N-Formylmethionyl-tRNA (R03940, EC 2.1.2.9). Catalysed by methionyl-tRNA formyltransferase: fmt (JT31_14370).
* L-Phenylalanine => L-Phenylalanyl-tRNA(Phe). ATP + L-Phenylalanine + tRNA(Phe) <=> AMP + Diphosphate + L-Phenylalanyl-tRNA(Phe) (R03660, EC 6.1.1.20). Catalysed by phenylalanyl-tRNA synthetase alpha chain: JT31_03590; phenylalanyl-tRNA synthetase beta chain: pheT (JT31_03585).
* L-Proline => L-Prolyl-tRNA(Pro). ATP + L-Proline + tRNA(Pro) <=> AMP + Diphosphate + L-Prolyl-tRNA(Pro) (R03661, EC 6.1.1.15). Catalysed by prolyl-tRNA synthetase: JT31_08325.
* L-Serine => L-Seryl-tRNA(Ser). ATP + L-Serine + tRNA(Ser) <=> AMP + Diphosphate + L-Seryl-tRNA(Ser) (R03662, EC 6.1.1.11). Catalysed by seryl-tRNA synthetase: JT31_05240.
* L-Threonine => L-Threonyl-tRNA(Thr). ATP + L-Threonine + tRNA(Thr) <=> AMP + Diphosphate + L-Threonyl-tRNA(Thr) (R03663, EC 6.1.1.3). Catalysed by threonyl-tRNA synthetase: thrS (JT31_03610).
* L-Tryptophan => L-Tryptophanyl-tRNA(Trp). ATP + L-Tryptophan + tRNA(Trp) <=> AMP + Diphosphate + L-Tryptophanyl-tRNA(Trp) (R03664, EC 6.1.1.2). Catalysed by tryptophanyl-tRNA synthetase: JT31_13985, JT31_16775.
* L-Valine => L-Valyl-tRNA(Val). ATP + L-Valine + tRNA(Val) <=> AMP + Diphosphate + L-Valyl-tRNA(Val) (R03665, EC 6.1.1.9). Catalysed by valyl-tRNA synthetase: JT31_15135.
* L-Aspartate => L-Aspartyl-tRNA(Asp). tRNA(Asp) + L-Aspartate + ATP <=> L-Aspartyl-tRNA(Asp) + Diphosphate + AMP (R05577, EC 6.1.1.12). Catalysed by aspartyl-tRNA synthetase: JT31_21520.
* L-Glutamate => L-Glutamyl-tRNA(Glu). tRNA(Glu) + L-Glutamate + ATP <=> L-Glutamyl-tRNA(Glu) + Diphosphate + AMP (R05578, EC 6.1.1.17). Catalysed by glutamyl-tRNA synthetase: gltX (JT31_18695).
* L-Serine => L-Seryl-tRNA(Sec). ATP + L-Serine + tRNA(Sec) <=> AMP + Diphosphate + L-Seryl-tRNA(Sec) (R08218, EC 6.1.1.11). Catalysed by seryl-tRNA synthetase: JT31_05240.
* L-Seryl-tRNA(Sec) => L-Selenocysteinyl-tRNA(Sec). L-Seryl-tRNA(Sec) + Selenophosphoric acid <=> L-Selenocysteinyl-tRNA(Sec) + Orthophosphate (R08219, EC 2.9.1.1). Catalysed by L-seryl-tRNA(Ser) seleniumtransferase: JT31_10315, JT31_13285.

## Other genes on the map
* JT31_08280: tRNA-Ala [K14218]
* JT31_11385: tRNA-Ala [K14218]
* JT31_14430: tRNA-Ala [K14218]
* JT31_18710: tRNA-Ala [K14218]
* JT31_18715: tRNA-Ala [K14218]
* JT31_07040: tRNA-Arg [K14219]
* JT31_11645: tRNA-Arg [K14219]
* JT31_16865: tRNA-Arg [K14219]
* JT31_16870: tRNA-Arg [K14219]
* JT31_16875: tRNA-Arg [K14219]
* JT31_16880: tRNA-Arg [K14219]
* JT31_19080: tRNA-Arg [K14219]
* JT31_20690: tRNA-Asn [K14220]
* JT31_20755: tRNA-Asn [K14220]
* JT31_20810: tRNA-Asn [K14220]
* JT31_20920: tRNA-Asn [K14220]
* JT31_08210: tRNA-Asp [K14221]
* JT31_08265: tRNA-Asp [K14221]
* JT31_11800: tRNA-Asp [K14221]
* JT31_21280: tRNA-Cys [K14222]
* JT31_06415: tRNA-Gln [K14223]
* JT31_06420: tRNA-Gln [K14223]
* JT31_06430: tRNA-Gln [K14223]
* JT31_06435: tRNA-Gln [K14223]
* JT31_11195: tRNA-Glu [K14224]
* JT31_11815: tRNA-Glu [K14224]
* JT31_12400: tRNA-Glu [K14224]
* JT31_17305: tRNA-Glu [K14224]
* JT31_10150: tRNA-Gly [K14225]
* JT31_10155: tRNA-Gly [K14225]
* JT31_10160: tRNA-Gly [K14225]
* JT31_11345: tRNA-Gly [K14225]
* JT31_16140: tRNA-Gly [K14225]
* JT31_21275: tRNA-Gly [K14225]
* JT31_11640: tRNA-His [K14226]
* JT31_08285: tRNA-Ile [K14227]
* JT31_11390: tRNA-Ile [K14227]
* JT31_14425: tRNA-Ile [K14227]
* JT31_06410: tRNA-Leu [K14228]
* JT31_09320: tRNA-Leu [K14228]
* JT31_09325: tRNA-Leu [K14228]
* JT31_09330: tRNA-Leu [K14228]
* JT31_11635: tRNA-Leu [K14228]
* JT31_14880: tRNA-Leu [K14228]
* JT31_15195: tRNA-Leu [K14228]
* JT31_21285: tRNA-Leu [K14228]
* JT31_06130: tRNA-Lys [K14229]
* JT31_06135: tRNA-Lys [K14229]
* JT31_06140: tRNA-Lys [K14229]
* JT31_18675: tRNA-Lys [K14229]
* JT31_06405: tRNA-Met [K14230]
* JT31_06425: tRNA-Met [K14230]
* JT31_09485: tRNA-Met [K14230]
* JT31_14885: tRNA-Met [K14230]
* JT31_16415: tRNA-Met [K14230]
* JT31_16420: tRNA-Met [K14230]
* JT31_16425: tRNA-Met [K14230]
* JT31_10555: tRNA-Phe [K14231]
* JT31_15710: tRNA-Phe [K14231]
* JT31_11625: tRNA-Pro [K14232]
* JT31_11630: tRNA-Pro [K14232]
* JT31_19710: tRNA-Pro [K14232]
* JT31_04635: tRNA-Ser [K14233]
* JT31_04640: tRNA-Ser [K14233]
* JT31_04875: tRNA-Ser [K14233]
* JT31_16860: tRNA-Ser [K14233]
* JT31_20930: tRNA-Ser [K14233]
* JT31_08075: tRNA-Thr [K14234]
* JT31_11340: tRNA-Thr [K14234]
* JT31_11355: tRNA-Thr [K14234]
* JT31_14445: tRNA-Thr [K14234]
* JT31_11795: tRNA-Trp [K14235]
* JT31_11350: tRNA-Tyr [K14236]
* JT31_22855: tRNA-Tyr [K14236]
* JT31_22860: tRNA-Tyr [K14236]
* JT31_03365: tRNA-Val [K14237]
* JT31_03370: tRNA-Val [K14237]
* JT31_03395: tRNA-Val [K14237]
* JT31_18680: tRNA-Val [K14237]
* JT31_18685: tRNA-Val [K14237]
* JT31_18690: tRNA-Val [K14237]
